IMP biosynthesis via salvage pathway in Upupa epops

Class: Purine metabolism. Proteins placed by automatic annotation (unreviewed entries).

Sub-pathway: IMP from hypoxanthine
Step 1 of 1: hypoxanthine phosphoribosyltransferase (EC 2.4.2.8). Genes: Prtfdc1 (UPUEPO_R03760, A0A7K6AJ60)
  IMP + diphosphate = hypoxanthine + 5-phospho-alpha-D-ribose 1-diphosphate [RHEA:17973]
Step 1 of 1: hypoxanthine phosphoribosyltransferase (EC 2.4.2.8). Genes: Hprt1_1 (UPUEPO_R10407, A0A7K6BHQ9)
  IMP + diphosphate = hypoxanthine + 5-phospho-alpha-D-ribose 1-diphosphate [RHEA:17973]
  GMP + diphosphate = guanine + 5-phospho-alpha-D-ribose 1-diphosphate [RHEA:25424]

Not placed at a step:
Other members. Genes: Ampd3 (UPUEPO_R03111, A0A7K6AG11), Ampd1 (UPUEPO_R04393, A0A7K6BHF1)
